A KEGG organism pathway
Organism: Thermococcus sibiricus (Prokaryotes > Archaea > Methanobacteriota > Thermococcus)
The steps and any description are KEGG's general ones. This genome's genes are matched to them by orthology.

[Reactions]
  Glycerol => sn-Glycerol 3-phosphate. ATP + Glycerol <=> ADP + sn-Glycerol 3-phosphate (R00847, EC 2.7.1.30). Catalysed by glycerol kinase: TSIB_0768.
  D-Glycerate => 2-Phospho-D-glycerate. D-Glycerate + ATP <=> 2-Phospho-D-glycerate + ADP (R08572, EC 2.7.1.165). Catalysed by glycerate 2-kinase: TSIB_1605.

Name of this pathway: Glycerolipid metabolism - Thermococcus sibiricus
KEGG pathway tsi00561
Class: Metabolism > Lipid metabolism
